Drug metabolism - other enzymes - Panthera uncia (snow leopard)
KEGG pathway puc00983
Organism: Panthera uncia (snow leopard) (Eukaryotes > Animals > Mammals > Carnivora)
The steps and any description are KEGG's general ones. This genome's genes are matched to them by orthology.
Class: Metabolism > Xenobiotics biodegradation and metabolism

Reactions
  Capecitabine (JAN/USP/INN) => 5'-Deoxy-5-fluorocytidine. Capecitabine + H2O <=> 5'-Deoxy-5-fluorocytidine + 1-Pentanol + CO2 (R08220, EC 3.1.1.1). Catalysed by carboxylesterase 1: CES1 (125916116); carboxylesterase 2: CES2 (125916357).
  5'-Deoxy-5-fluorocytidine => Doxifluridine (JP19/INN). 5'-Deoxy-5-fluorocytidine + H2O <=> 5'-Deoxy-5-fluorouridine + Ammonia (R08221, EC 3.5.4.5). Catalysed by cytidine deaminase: CDA (125913015).
  Fluorouracil (JP19/USP/INN) => 5,6-Dihydro-5-fluorouracil. 5-FU + NADPH + H+ <=> 5,6-Dihydro-5-fluorouracil + NADP+ (R08226, EC 1.3.1.2). Catalysed by dihydropyrimidine dehydrogenase (NADP+): DPYD (125913348).
  5,6-Dihydro-5-fluorouracil => alpha-Fluoro-beta-ureidopropionic acid. 5,6-Dihydro-5-fluorouracil + H2O <=> alpha-Fluoro-beta-ureidopropionic acid (R08227, EC 3.5.2.2). Catalysed by dihydropyrimidinase: DPYS (125924481).
  alpha-Fluoro-beta-ureidopropionic acid => alpha-Fluoro-beta-alanine. alpha-Fluoro-beta-ureidopropionic acid + H2O <=> alpha-Fluoro-beta-alanine + CO2 + Ammonia (R08228, EC 3.5.1.6). Catalysed by beta-ureidopropionase: UPB1 (125914018).
  Fluorouracil (JP19/USP/INN) <=> 5-Fluorouridine. 5-FU + alpha-D-Ribose 1-phosphate <=> 5-Fluorouridine + Orthophosphate (R08229, EC 2.4.2.3). Catalysed by uridine phosphorylase: UPP1 (125929762).
  5-Fluorouridine => 5-Fluorouridine monophosphate. 5-Fluorouridine + ATP <=> 5-Fluorouridine monophosphate + ADP (R08232, EC 2.7.1.48). Catalysed by uridine kinase: UCK1 (125922790), UCK2 (125925941), UCKL1 (125936388).
  5-Fluorouridine monophosphate => 5-Fluorouridine diphosphate. ATP + 5-Fluorouridine monophosphate <=> ADP + 5-Fluorouridine diphosphate (R11891, EC 2.7.4.14). Catalysed by UMP-CMP kinase: CMPK1 (125912643).
  5-Fluorouridine diphosphate => 5-Fluorodeoxyuridine diphosphate. 5-Fluorodeoxyuridine diphosphate + Thioredoxin disulfide + H2O <=> 5-Fluorouridine diphosphate + Thioredoxin (R11893, EC 1.17.4.1). Catalysed by ribonucleoside-diphosphate reductase subunit M1: RRM1 (125937019); ribonucleoside-diphosphate reductase subunit M2: RRM2 (125937690), RRM2B (125924777).
  5-Fluorodeoxyuridine diphosphate => 5-Fluorodeoxyuridine triphosphate. ATP + 5-Fluorodeoxyuridine diphosphate <=> ADP + 5-Fluorodeoxyuridine triphosphate (R11895, EC 2.7.4.6). Catalysed by nucleoside-diphosphate kinase: NME6 (125930677), NME7 (125925119), NME2 (125926717), 125926718, NME3 (125927156), NME4 (125928392).
  5-Fluorodeoxyuridine triphosphate => 5-Fluorodeoxyuridine monophosphate. 5-Fluorodeoxyuridine triphosphate + H2O <=> 5-Fluorodeoxyuridine monophosphate + Diphosphate (R11896, EC 3.6.1.23). Catalysed by dUTP diphosphatase: 125932193, DUT (125909980), 125919950.
  5-Fluorodeoxyuridine monophosphate => 5-Fluorodeoxyuridine diphosphate. ATP + 5-Fluorodeoxyuridine monophosphate <=> ADP + 5-Fluorodeoxyuridine diphosphate (R11892, EC 2.7.4.14). Catalysed by UMP-CMP kinase: CMPK1.
  5-Fluorouridine diphosphate => 5-Fluorouridine triphosphate. ATP + 5-Fluorouridine diphosphate <=> ADP + 5-Fluorouridine triphosphate (R11894, EC 2.7.4.6). Catalysed by nucleoside-diphosphate kinase: NME6, NME7, NME2, 125926718, NME3, NME4.
  Floxuridine (USP/INN) => 5-Fluorodeoxyuridine monophosphate. 5-Fluorodeoxyuridine + ATP <=> 5-Fluorodeoxyuridine monophosphate + ADP (R08233, EC 2.7.1.21). Catalysed by thymidine kinase: TK2 (125916392), TK1 (125926306).
  Fluorouracil (JP19/USP/INN) => 5-Fluorouridine monophosphate. 5-FU + 5-Phospho-alpha-D-ribose 1-diphosphate <=> 5-Fluorouridine monophosphate + Diphosphate (R08231, EC 2.4.2.10). Catalysed by uridine monophosphate synthetase: UMPS (125921794).
  Mercaptopurine (INN) => 6-Thiourate. 6-Mercaptopurine + 2 H2O + 2 Oxygen <=> 6-Thiourate + 2 Hydrogen peroxide (R08235, EC 1.17.3.2). Catalysed by xanthine dehydrogenase/oxidase: 125917080.
  Mercaptopurine (INN) => 6-Methylmercaptopurine. 6-Mercaptopurine + S-Adenosyl-L-methionine <=> 6-Methylmercaptopurine + S-Adenosyl-L-homocysteine (R08236, EC 2.1.1.67). Catalysed by thiopurine S-methyltransferase: TPMT (125939531).
  6-Methylmercaptopurine => 6-Methylthiopurine 5'-monophosphate ribonucleotide. 6-Methylmercaptopurine + 5-Phospho-alpha-D-ribose 1-diphosphate <=> 6-Methylthiopurine 5'-monophosphate ribonucleotide + Diphosphate (R08238, EC 2.4.2.8). Catalysed by hypoxanthine phosphoribosyltransferase: HPRT1 (125932306), 125921336.
  Mercaptopurine (INN) => 6-Thioinosine-5'-monophosphate. 6-Mercaptopurine + 5-Phospho-alpha-D-ribose 1-diphosphate <=> 6-Thioinosine-5'-monophosphate + Diphosphate (R08237, EC 2.4.2.8). Catalysed by hypoxanthine phosphoribosyltransferase: HPRT1, 125921336.
  6-Thioinosine-5'-monophosphate => 6-Methylthiopurine 5'-monophosphate ribonucleotide. 6-Thioinosine-5'-monophosphate + S-Adenosyl-L-methionine <=> 6-Methylthiopurine 5'-monophosphate ribonucleotide + S-Adenosyl-L-homocysteine (R08239, EC 2.1.1.67). Catalysed by thiopurine S-methyltransferase: TPMT.
  6-Thioinosine-5'-monophosphate => 6-Thioxanthine 5'-monophosphate. 6-Thioinosine-5'-monophosphate + NAD+ + H2O <=> 6-Thioxanthine 5'-monophosphate + NADH + H+ (R08240, EC 1.1.1.205). Catalysed by IMP dehydrogenase: IMPDH2 (125929326), IMPDH1 (125930890).
  6-Thioxanthine 5'-monophosphate => 6-Thioguanosine monophosphate. 6-Thioxanthine 5'-monophosphate + ATP + L-Glutamine + H2O <=> 6-Thioguanosine monophosphate + AMP + Diphosphate + L-Glutamate (R08244, EC 6.3.5.2). Catalysed by GMP synthase (glutamine-hydrolysing): GMPS (125921223).
  6-Thioguanosine monophosphate => 6-Methylthioguanosine monophosphate. 6-Thioguanosine monophosphate + S-Adenosyl-L-methionine <=> 6-Methylthioguanosine monophosphate + S-Adenosyl-L-homocysteine (R08246, EC 2.1.1.67). Catalysed by thiopurine S-methyltransferase: TPMT.
  6-Mercaptopurine ribonucleoside triphosphate => 6-Thioinosine-5'-monophosphate. 6-Mercaptopurine ribonucleoside triphosphate + H2O <=> 6-Thioinosine-5'-monophosphate + Diphosphate (R08243, EC 3.6.1.66). Catalysed by XTP/dITP diphosphohydrolase: ITPA (125936146).
  Tioguanine (INN) => 6-Thioguanosine monophosphate. Thioguanine + 5-Phospho-alpha-D-ribose 1-diphosphate <=> 6-Thioguanosine monophosphate + Diphosphate (R08245, EC 2.4.2.8). Catalysed by hypoxanthine phosphoribosyltransferase: HPRT1, 125921336.
  Isoniazid (JP19/USP/INN) => N-Acetylisoniazid. Acetyl-CoA + Isoniazid <=> CoA + N-Acetylisoniazid (R08248, EC 2.3.1.5). Catalysed by arylamine N-acetyltransferase: 125923850.
  N-Acetylisoniazid => Isonicotinic acid + Acetylhydrazine. N-Acetylisoniazid + H2O <=> Acetylhydrazine + Isonicotinic acid (R08249, EC 3.1.1.1). Catalysed by carboxylesterase 1: CES1.
  Acetylhydrazine => N,N'-Diacetylhydrazine. Acetyl-CoA + Acetylhydrazine <=> CoA + N,N'-Diacetylhydrazine (R08250, EC 2.3.1.5). Catalysed by arylamine N-acetyltransferase: 125923850.
  Hydrazine => Acetylhydrazine. Acetyl-CoA + Hydrazine <=> CoA + Acetylhydrazine (R11902, EC 2.3.1.5). Catalysed by arylamine N-acetyltransferase: 125923850.
  Acetylhydrazine => Hepatotoxins. Acetylhydrazine + NADPH + H+ + Oxygen <=> Hepatotoxins + NADP+ + H2O (R11904, EC 1.14.14.-). Catalysed by cytochrome P450 family 2 subfamily E1: 125933090.
  Hepatotoxins => R-S-Glutathione. Hepatotoxins + Glutathione <=> R-S-Glutathione (R11905, EC 2.5.1.18). Catalysed by glutathione S-transferase: 125914029, 125914031, 125914033, 125914034, 125914630, 125938214, 125938572, 125938573, 125938574, 125938576, MGST2 (125923708), GSTO1 (125932940), GSTO2 (125932941), MGST3 (125925943), MGST1 (125918878), 125912286, 125912288; glutathione S-transferase P: GSTP1 (125930454).
  Isoniazid (JP19/USP/INN) => Hydrazine + Isonicotinic acid. Isoniazid + H2O <=> Isonicotinic acid + Hydrazine (R08251, EC 3.1.1.1). Catalysed by carboxylesterase 1: CES1.
  Irinotecan (INN) => SN-38. Irinotecan + H2O <=> SN-38 + 1,4'-Bipiperidine-1'-carboxylic acid (R08255, EC 3.1.1.1). Catalysed by carboxylesterase 1: CES1; carboxylesterase 2: CES2.
  SN-38 => SN38 glucuronide. SN-38 + UDP-glucuronate <=> SN38 glucuronide + UDP (R08259, EC 2.4.1.17). Catalysed by glucuronosyltransferase: 125922780, 125922781, 125911043, 125911044.
  SN38 glucuronide => SN-38. SN38 glucuronide + H2O <=> SN-38 + D-Glucuronate (R08260, EC 3.2.1.31). Catalysed by beta-glucuronidase: GUSB (125928153).
  NPC => SN-38. NPC + H2O <=> SN-38 + 4-Amino-1-piperidinecarboxylic acid (R08258, EC 3.1.1.1). Catalysed by carboxylesterase 1: CES1; carboxylesterase 2: CES2.
  Isoniazid (JP19/USP/INN) => Isonicotinoyl radical. Isoniazid + Hydrogen peroxide <=> Isonicotinoyl radical + Diimine + 2 H2O (R11906, EC 1.11.2.2). Catalysed by myeloperoxidase: MPO (125927445).

Compounds on the reference map, across all species
NAD+; NADP+; R-S-Glutathione; 6-Mercaptopurine; 5-Fluorodeoxyuridine monophosphate; 6-Thioinosine-5'-monophosphate; Hydrazine; Fluoroacetate; Azathioprine; Isoniazid; Isonicotinic acid; Acetylhydrazine; N-Acetylisoniazid; Thioguanine; 5-FU; SN-38; SN38 glucuronide; 5-Fluorodeoxyuridine; Capecitabine; Tegafur; 5'-Deoxy-5-fluorouridine; Carmofur; APC; NPC; 6-Thiourate; 6-Methylmercaptopurine; 6-Methylthiopurine 5'-monophosphate ribonucleotide; 6-Mercaptopurine ribonucleoside 5'-diphosphate; 6-Mercaptopurine ribonucleoside triphosphate; 6-Thioxanthine 5'-monophosphate; 6-Thioguanosine monophosphate; 6-Methylthioguanosine monophosphate; 1-Methyl-4-nitroimidazole; N,N'-Diacetylhydrazine; Isonicotinylglycine; Isoniazid pyruvate; Isoniazid alpha-ketoglutaric acid; 5,6-Dihydro-5-fluorouracil; alpha-Fluoro-beta-ureidopropionic acid; alpha-Fluoro-beta-alanine; 5-Fluorouridine; 5-Fluorouridine monophosphate; 5'-Deoxy-5-fluorocytidine; Irinotecan; 5-Fluorouridine diphosphate; 5-Fluorouridine triphosphate; 5-Fluorodeoxyuridine diphosphate; 5-Fluorodeoxyuridine triphosphate; Isonicotinoyl radical; Hepatotoxins; Isonicotinoyl-NAD adduct; Isonicotinoyl-NADP adduct
